Lipopolysaccharide biosynthesis in Sphingobium quisquiliarum P25

Class: Bacterial outer membrane biogenesis. Proteins placed by automatic annotation (unreviewed entries).

Member: 3-deoxy-8-phosphooctulonate synthase (EC 2.5.1.55). Genes: kdsA (L288_04295, T0IKI2)
  D-arabinose 5-phosphate + phosphoenolpyruvate + H2O = 3-deoxy-alpha-D-manno-2-octulosonate-8-phosphate + phosphate [RHEA:14053]
